Pathway: Pantothenate and CoA biosynthesis - Baudoinia panamericana
KEGG pathway bcom00770
Organism: Baudoinia panamericana (Eukaryotes > Fungi > Ascomycetes > Dothideomycetes)
Derived from the reference map by orthology, which does not show that the pathway is active here.
Only part of this genome's gene assignments is listed here.
Class: Metabolism > Metabolism of cofactors and vitamins

Pantothenate biosynthesis, valine/L-aspartate => pantothenate (module M00119, partly present):
(1) L-Valine <=> 3-Methyl-2-oxobutanoic acid. L-Valine + 2-Oxoglutarate <=> 3-Methyl-2-oxobutanoic acid + L-Glutamate (R01214, EC 2.6.1.42). Catalysed by branched-chain amino acid aminotransferase: BAUCODRAFT_33388, BAUCODRAFT_39252, BAUCODRAFT_60927.
(2) 3-Methyl-2-oxobutanoic acid => 2-Dehydropantoate. 5,10-Methylenetetrahydrofolate + 3-Methyl-2-oxobutanoic acid + H2O <=> Tetrahydrofolate + 2-Dehydropantoate (R01226, EC 2.1.2.11). Catalysed by 3-methyl-2-oxobutanoate hydroxymethyltransferase: BAUCODRAFT_64094.
(3) 2-Dehydropantoate <=> (R)-Pantoate. (R)-Pantoate + NADP+ <=> 2-Dehydropantoate + NADPH + H+ (R02472, EC 1.1.1.169). Catalysed by 2-dehydropantoate 2-reductase: BAUCODRAFT_21996, BAUCODRAFT_31032, BAUCODRAFT_32053, BAUCODRAFT_575211.
(4) New starting compound: L-Aspartate => beta-Alanine. Reaction R00489.
(5) (R)-Pantoate + beta-Alanine => Pantothenate. ATP + (R)-Pantoate + beta-Alanine <=> AMP + Diphosphate + Pantothenate (R02473, EC 6.3.2.1). Catalysed by pantoate--beta-alanine ligase: BAUCODRAFT_79103.

Coenzyme A biosynthesis, pantothenate => CoA (module M00120, partly present):
(1) Pantothenate => D-4'-Phosphopantothenate. ATP + Pantothenate <=> ADP + D-4'-Phosphopantothenate (R03018, EC 2.7.1.33). Catalysed by type II pantothenate kinase: BAUCODRAFT_268808.
(2) D-4'-Phosphopantothenate => (R)-4'-Phosphopantothenoyl-L-cysteine. ATP + D-4'-Phosphopantothenate + L-Cysteine <=> AMP + Diphosphate + (R)-4'-Phosphopantothenoyl-L-cysteine (R04230, EC 6.3.2.51). Catalysed by phosphopantothenate---cysteine ligase (ATP): BAUCODRAFT_66284.
(3) (R)-4'-Phosphopantothenoyl-L-cysteine => Pantetheine 4'-phosphate. (R)-4'-Phosphopantothenoyl-L-cysteine <=> Pantetheine 4'-phosphate + CO2 (R03269, EC 4.1.1.36). Catalysed by phosphopantothenoylcysteine decarboxylase: BAUCODRAFT_40203.
(4) Pantetheine 4'-phosphate <=> Dephospho-CoA. Reaction R03035.
(5) Dephospho-CoA => CoA. ATP + Dephospho-CoA <=> ADP + CoA (R00130, EC 2.7.1.24). Catalysed by dephospho-CoA kinase: BAUCODRAFT_567416.

Further reactions:
- 3-Aminopropanal => beta-Alanine. 3-Aminopropanal + NAD+ + H2O <=> beta-Alanine + NADH + H+ (R00904, EC 1.2.1.3). Catalysed by aldehyde dehydrogenase (NAD+): BAUCODRAFT_30030, BAUCODRAFT_311185, BAUCODRAFT_555258, BAUCODRAFT_74129.
- CoA + Apo-[acyl-carrier protein] => Acyl-carrier protein + Adenosine 3',5'-bisphosphate. CoA + Apo-[acyl-carrier protein] <=> Adenosine 3',5'-bisphosphate + Acyl-carrier protein (R01625, EC 2.7.8.7). Catalysed by holo-[acyl-carrier protein] synthase: BAUCODRAFT_159200.
- Pyruvate => (S)-2-Acetolactate. (S)-2-Acetolactate + CO2 <=> 2 Pyruvate (R00226, EC 2.2.1.6). Catalysed by acetolactate synthase I/II/III large subunit: BAUCODRAFT_76975; acetolactate synthase I/III small subunit: BAUCODRAFT_68862.
- (S)-2-Acetolactate => (R)-2,3-Dihydroxy-3-methylbutanoate. (R)-2,3-Dihydroxy-3-methylbutanoate + NADP+ <=> (S)-2-Acetolactate + NADPH + H+ (R04439, EC 1.1.1.86). Catalysed by ketol-acid reductoisomerase: BAUCODRAFT_97546.
- (R)-2,3-Dihydroxy-3-methylbutanoate => 3-Methyl-2-oxobutanoic acid. (R)-2,3-Dihydroxy-3-methylbutanoate <=> 3-Methyl-2-oxobutanoic acid + H2O (R04441, EC 4.2.1.9). Catalysed by dihydroxy-acid dehydratase: BAUCODRAFT_129421, BAUCODRAFT_340119.
- 5,6-Dihydrouracil => 3-Ureidopropionate. 5,6-Dihydrouracil + H2O <=> 3-Ureidopropionate (R02269, EC 3.5.2.2). Catalysed by dihydropyrimidinase: BAUCODRAFT_187843.
- Pantetheine => Pantetheine 4'-phosphate. ATP + Pantetheine <=> ADP + Pantetheine 4'-phosphate (R02971, EC 2.7.1.33). Catalysed by type II pantothenate kinase: BAUCODRAFT_268808.
- N-((R)-Pantothenoyl)-L-cysteine => (R)-4'-Phosphopantothenoyl-L-cysteine. ATP + N-((R)-Pantothenoyl)-L-cysteine <=> ADP + (R)-4'-Phosphopantothenoyl-L-cysteine (R04391, EC 2.7.1.33). Catalysed by type II pantothenate kinase: BAUCODRAFT_268808.

Modules complete in this genome:
- Valine/isoleucine biosynthesis, pyruvate => valine / 2-oxobutanoate => isoleucine (M00019)
